L-phenylalanine degradation in Paenirhodobacter huangdaonensis

Class: Amino-acid degradation. Proteins placed by automatic annotation (unreviewed entries).

Other members. Genes: fahA (EOW66_19870, A0A3S3PB21)
